lipoate biosynthesis and incorporation I

Organism: Musa balbisiana
Source: MbalbisianaCyc enzyme list, placed on PMN pathways by enzyme name (computationally predicted pathway/genome database)

Identifier: PWY0-501
Pathway class: Lipoate Biosynthesis and Salvage
Linked pathways: an octanoyl-[acp] -> palmitate biosynthesis II (bacteria and plants); an octanoyl-[acp] -> palmitate biosynthesis II (bacteria and plants)
Evidence in the reference record: experimental

Summary (from the reference record of this pathway):
In Arabidopsis, elements of the pathway for lipoate biosynthesis appear to be present in both chloroplasts and mitochondria [PMID 12062419]. Lipoate synthase is found in both of these organelles [PMID 9808738, 12062419]. There is also evidence that octanoyl-ACP is produced in spinach [PMID 1988450] and pea [PMID 10671542].

Steps:
1. an octanoyl-[acp] + a [lipoyl-carrier protein]-L-lysine => a [lipoyl-carrier protein] N6-octanoyl-L-lysine + a soluble [acyl-carrier protein] + H+ (EC 2.3.1.181; RXN0-947)
   enzyme: octanoyl transferase, encoded by ITC1587_BCHR9_G26521
2. 2 S-adenosyl-L-methionine + a [lipoyl-carrier protein] N6-octanoyl-L-lysine + an [Fe-S] cluster scaffold protein carrying a [4Fe-4S]+2 cluster + 6 H+ + 2 reduced ferredoxin [iron-sulfur] cluster => a [lipoyl-carrier protein]-N6-[(R)-dihydrolipoyl]-L-lysine + 2 5'-deoxyadenosine + 2 L-methionine + an [Fe-S] cluster scaffold protein + 2 S2- + 4 Fe2+ + 2 oxidized ferredoxin [iron-sulfur] cluster (EC 2.8.1.8; RXN0-949)
   enzyme: lipoyl synthase, encoded by ITC1587_BCHR2_G04404, ITC1587_BCHR2_G04407, ITC1587_BCHR6_G18037, ITC1587_BCHR4_G10877

Genes (5): ITC1587_BCHR9_G26521, ITC1587_BCHR2_G04404, ITC1587_BCHR2_G04407, ITC1587_BCHR6_G18037, ITC1587_BCHR4_G10877
